Organism: Rattus norvegicus (translated from human by orthology)

Regulation collected from pathway and interaction resources:
- Xiap (E3 ubiquitin-protein ligase XIAP) inhibits [this gene product] [BioGRID, CA1, Cui2007, DOMINO, HINT, HPRD, InnateDB, IntAct, Lit-BM-17, Macrophage, SIGNOR, SPIKE, Wang; PMID 11927604, 12624662, 16543147, 10508158, 9230442, 11257232, 9525868, 11157976, 11230124, 11257230, 11359776, 11447297, 12181739, 12529384, 15014070, 15200957, 15507451, 15650747, 17069460, 18723680, 19273858, 19559631, 23979166, 27927753, 33961781, 9384571, 9545235, 12874265, 25241761, 16869888, 17291493, 18521960, 19698783, 22072751, 22815893, 23074197, 26186194, 10548111, 11583623, 16189514]
- A0A0G2JTH3 activates (majority of sources) or inhibits [this gene product] [ACSN, BioGRID, CA1, Cui2007, ELM, HINT, HPRD, InnateDB, IntAct, KEGG, KEGG-MEDICUS, Lit-BM-17, Macrophage, SIGNOR, SPIKE, Wang; PMID 10508159, 12792650, 16977332, 19465923, 19788417, 9390557, 9765224, 9812896, 17437405, 8900201, 11242052, 12620238, 15507451, 15941357, 18723680, 1067155, 11230124, 12181739, 25241761, 10708865, 15725726, 9708736, 15657060]
- Casp8 (Caspase-8) activates [this gene product] [ACSN, CA1, Cui2007, DIP, HINT, HPRD, HPRD-phos, InnateDB, KEGG, KEGG-MEDICUS, Macrophage, SIGNOR, SPIKE, Wang; PMID 15755874, 23308069, 9765224, 8962078, 18669646, 11832478, 15014070, 15254227, 17179148, 18458084, 11437602, 9208847, 9501089, 9885230, 9950028, 10988287, 16964285, 21295084]
- F1LSX0 activates [this gene product] [BioGRID, HINT, HPRD, HPRD-phos, InnateDB, KEGG, SPIKE, Wang; PMID 17283187, 11696597, 12745270, 15569669, 16415351, 16495481, 17008916, 17179148, 19103589, 8700869, 8755496, 9233763, 9694885, 19254476]
- Gzmb (Granzyme B) activates [this gene product] [BioGRID, HINT, HPRD, HPRD-phos, InnateDB, KEGG, SPIKE, Wang; PMID 17283187, 11696597, 12745270, 15569669, 16415351, 16495481, 17008916, 17179148, 19103589, 8700869, 8755496, 9233763, 9694885, 19254476]
- Gzmbl1 activates [this gene product] [BioGRID, HINT, HPRD, HPRD-phos, InnateDB, KEGG, SPIKE, Wang; PMID 17283187, 11696597, 12745270, 15569669, 16415351, 16495481, 17008916, 17179148, 19103589, 8700869, 8755496, 9233763, 9694885, 19254476]
- Birc2 inhibits [this gene product] [BioGRID, CA1, Cui2007, HINT, HPRD, InnateDB, KEGG, Macrophage, SPIKE, Wang; PMID 11106668, 9384571, 11084335, 17069460, 19258326, 11382748, 12042762, 9990849, 16189514]
- A0A0G2JSI8 activates [this gene product] [HPRD, SPIKE, Wang; PMID 8626669, 9208847, 9535906, 16713569]
- A0A0G2K2H2 inhibits [this gene product] [BioGRID, HINT, HPRD, KEGG, Lit-BM-17; PMID 9799125, 10022118, 9660939, 25241761]
- Birc6 inhibits [this gene product] [HINT, HPRD, SIGNOR, SPIKE; PMID 15200957, 15507451, 36758104, 36758106]
- Birc7 inhibits [this gene product] [BioGRID, Cui2007, HINT, HPRD, SPIKE, Wang; PMID 23563149, 11024045, 11084335, 17145710]
- A0A8I6AJ02 inhibits [this gene product] [HPRD, SPIKE, Wang; PMID 11948397, 9395403, 8663439]
- A6JJR8 inhibits [this gene product] [InnateDB, PhosphoSite, SIGNOR, iPTMnet, phosphoELM; PMID 14970175, 29414778, 33176141]
- Apaf1 (Apoptotic protease-activating factor 1) activates [this gene product] [HPRD, InnateDB, IntAct, Lit-BM-17, SPIKE, Wang; PMID 11550094, 12874265, 21827945]
- Casp6 activates [this gene product] [BioGRID, Cui2007, ELM, HINT, HPRD, InnateDB, Lit-BM-17, Wang; PMID 8900201, 18723680, 25241761]
- Pak2 (Serine/threonine-protein kinase PAK 2) acts on [this gene product] [ELM, HINT, HPRD, InnateDB, PhosphoPoint; PMID 9171063, 16204230, 9786869]
- Prkdc acts on [this gene product] [BioGRID, ELM, HINT, HPRD, PhosphoPoint; PMID 8804412, 8670824, 8642305]
- Stk4 acts on [this gene product] [ELM, HPRD, PhosphoPoint; PMID 11278283, 11278782, 9545236]
- A0A8I5ZWH2 activates [this gene product] [HPRD, Wang; PMID 10675528, 9334214]
- A0A8I6AAL1 inhibits [this gene product] [InnateDB, SIGNOR; PMID 17217622, 23136067]
- A0A8I6GFV1 activates [this gene product] [HPRD, HPRD-phos, KEGG; PMID 9233763, 9694885]
- A0A8I6GJP5 activates [this gene product] [HPRD, Wang; PMID 10082566, 10998058]
- A6IK16 inhibits [this gene product] [ELM, HINT, HPRD, Wang; PMID 16777606, 10770929]
- A6K2L5 acts on [this gene product] [HPRD, PhosphoPoint, SPIKE; PMID 11278797, 16189514]
- A6KC47 activates [this gene product] [ELM, SPIKE; PMID 18832097, 18259074]
- Akt1 (RAC-alpha serine/threonine-protein kinase) activates [this gene product] [HPRD, InnateDB, PhosphoPoint, SPIKE, Wang; PMID 12124386, 17544405]
- Casp2 (Caspase-2) activates [this gene product] [HINT, Wang; PMID 11399776, 18723680]
- Gorasp1 activates [this gene product] [HPRD, SPIKE, Wang; PMID 11815631, 16189514]
- Il16 activates [this gene product] [HPRD, Wang; PMID 10479680, 9422780]
- Nfe2l2 (Nuclear factor erythroid 2-related factor 2) activates [this gene product] [HPRD, NRF2ome, SPIKE, Wang; PMID 10510468, 16189514]
- Ptma (Prothymosin alpha) activates [this gene product] [HPRD, Wang; PMID 10675528, 9334214]
- R4GNK3 inhibits [this gene product] [ACSN, DIP, IntAct; PMID 10213689, 17606900]
- Rock1 activates [this gene product] [ELM, HINT, HPRD, PhosphoPoint, Wang; PMID 11283607, 18723680]
- A0A0G2K100 acts on [this gene product] [HPRD, PhosphoPoint; PMID 11555640]
- A6J9M5 acts on [this gene product] [HPRD, PhosphoPoint; PMID 10602493]
- A6KQJ8 activates [this gene product] [InnateDB, Wang; PMID 8700869]
- Bad (Bcl2-associated agonist of cell death) activates [this gene product] [REACH, Wang; PMID 31614827]
- Cdk11b acts on [this gene product] [HPRD, PhosphoPoint; PMID 9632733]
- Cops6 activates [this gene product] [InnateDB, Wang; PMID 17337451]
- Cryab (Alpha-crystallin B chain) activates [this gene product] [Cui2007, DIP, Wang; PMID 18669646]
- Fyn acts on [this gene product] [HPRD, PhosphoPoint; PMID 10435619]
- Hspb2 (Heat shock protein beta-2) inhibits [this gene product] [SPIKE; PMID 18266962]
- Lyn (Tyrosine-protein kinase Lyn) acts on [this gene product] [HPRD, PhosphoPoint; PMID 11526478]
- Mapkapk2 activates [this gene product] [SIGNOR; PMID 35554104]
- Met acts on [this gene product] [HPRD, PhosphoPoint; PMID 15542841]
- Naip5 inhibits [this gene product] [CA1, Cui2007, Wang; PMID 11896143]
- Naip6 inhibits [this gene product] [CA1, Cui2007, Wang; PMID 11896143]
- Pkn1 acts on [this gene product] [HPRD, PhosphoPoint; PMID 9751706]
- Pkn2 acts on [this gene product] [HPRD, PhosphoPoint; PMID 9368003]
- Ppp2ca (Serine/threonine-protein phosphatase 2A catalytic subunit alpha isoform) acts on [this gene product] [DEPOD, InnateDB; PMID 15569672]
- Ppp2cal1 acts on [this gene product] [DEPOD, InnateDB; PMID 15569672]
- Ppp2cb (Serine/threonine-protein phosphatase 2A catalytic subunit beta isoform) acts on [this gene product] [DEPOD; PMID 15569672]
- Ppp2r5b (Serine/threonine-protein phosphatase 2A 56 kDa regulatory subunit beta isoform) activates [this gene product] [SIGNOR; PMID 15569672]
- Prkcd activates [this gene product] [ELM, Wang; PMID 8557034]
- Prkcq acts on [this gene product] [HPRD, PhosphoPoint; PMID 9252332]
- Prkcz (Protein kinase C zeta type) acts on [this gene product] [HPRD, PhosphoPoint; PMID 11016947]
- Slk acts on [this gene product] [HPRD, PhosphoPoint; PMID 10611247]
- Stk24 (Serine/threonine-protein kinase 24) acts on [this gene product] [HPRD, PhosphoPoint; PMID 12107159]
- Stk3 acts on [this gene product] [ELM, HPRD, PhosphoPoint; PMID 11278283]
- Wee1 (Wee1-like protein kinase) acts on [this gene product] [HPRD, PhosphoPoint; PMID 9618490]
- Signalling regulators without a cited paper, each activates [this gene product]: A0A8I5Y1A4, A6JXQ0, Bcl2l11, Cat, Cycs, Cycsl2, Ifng, Il1r1, Il1r2, Kitlg, Lpar1, Lpar3, Prnp, Ssrp1, Tnf, Tnfrsf1a [Wang]; Anp32a [Cui2007, Wang]; Ephb2, Mapk1 [KEGG]; Fadd [KEGG, Wang]
- Signalling regulators without a cited paper, each inhibits [this gene product]: Cdk1, Prkaca, Prkca, Slc12a9 [KEGG]; Col1a1, Fn1, Igf1, Il4, Itgb1, Lama1 [Wang]; Itga1 [Cui2007, Wang]
- Tp53 (Cellular tumor antigen p53) induces transcription of [this gene product] [ExTRI, GEREDB, RegNetwork, TRED, TRRUST, DoRothEA confidence A; PMID 10893263, 15578696, 17363498, 18064040, 21859835, 22154326, 22178888, 23527225, 23677569, 24098340]
- Nkx3-1 induces transcription of [this gene product] [ExTRI, GEREDB, GOA; PMID 15705778, 20599703, 21850191, 24961145]
- Sp1 (Transcription factor Sp1) induces transcription of [this gene product] [ARACNe-GTEx, ExTRI, TRRUST, DoRothEA confidence D; PMID 11773055, 18384375, 22975163]
- Foxo1 (Forkhead box protein O1) induces transcription of [this gene product] [GEREDB, TFactS; PMID 15565601, 19050291]
- Foxp3 induces transcription of [this gene product] [ExTRI, HTRIdb, NTNU.Curated; PMID 23201402, 20554955]
- Runx3 induces transcription of [this gene product] [TRRUST, DoRothEA confidence D; PMID 15930301, 19290488]
- A6IWP1 induces transcription of [this gene product] [TRRUST; PMID 15662138]
- A6KPY2 induces transcription of [this gene product] [TRRUST, DoRothEA confidence D; PMID 21729534]
- Atf2 (Cyclic AMP-dependent transcription factor ATF-2) induces transcription of [this gene product] [ExTRI, NTNU.Curated; PMID 21996423]
- Ctnnb1 represses transcription of [this gene product] [TFactS; PMID 12907606]
- Ing4 induces transcription of [this gene product] [TRRUST; PMID 19895734]
- Jun (Transcription factor Jun) induces transcription of [this gene product] [ExTRI, NTNU.Curated; PMID 21996423]
- Nfkb1 induces transcription of [this gene product] [TRRUST, DoRothEA confidence D; PMID 20056115]
- Notch1 (Neurogenic locus notch homolog protein 1) induces transcription of [this gene product] [TFactS; PMID 15068794]
- Phf10 regulates transcription of [this gene product] [TRRUST; PMID 20530714]
- Rbpj induces transcription of [this gene product] [TFactS; PMID 15068794]
- Rela induces transcription of [this gene product] [TRRUST, DoRothEA confidence D; PMID 20056115]
- Tcf7l2 represses transcription of [this gene product] [TFactS; PMID 12907606]
- Transcription factors without a cited paper, each induces transcription of [this gene product]: Ets1 [PAZAR, TFactS, DoRothEA confidence D]
- Cleavage at Asp9 by A0A8I6GFV1 [HPRD; PMID 9233763]
- Dephosphorylation at Ser150 by Ppp2r5b [SIGNOR; PMID 15569672]; Ppp2ca [DEPOD; PMID 15569672]; Ppp2cal1 [DEPOD; PMID 15569672]; Ppp2cb [DEPOD; PMID 15569672]
- Phosphorylation at Ser150 by A6JJR8 [KEA, PhosphoSite, SIGNOR, phosphoELM; PMID 14970175]; Ppp2r5b [SIGNOR; PMID 15569672]; Mapk14 [SIGNOR; PMID 14970175]
- Cleavage at Asp175 by A0A8I6GFV1 [HPRD; PMID 9233763, 9694885]; Gzmbl1 [HPRD; PMID 9233763, 9694885]; Gzmb [HPRD; PMID 9233763, 9694885]; F1LSX0 [HPRD; PMID 9233763, 9694885]; Casp8 [HPRD; PMID 11437602]
- Binding partners, no direction known: A6IX67 [HPRD, SPIKE; PMID 11901153, 16189514]; A6KKF8 [HINT, InnateDB; PMID 19267404, 31811908]; Akt3 [InnateDB, Lit-BM-17, SPIKE; PMID 17544405, 25241761]; Arhgdia [HINT, InnateDB; PMID 18723680, 19559631]; [this gene product] [HINT, HPRD; PMID 10821855, 11257232, 12408711, 12563278, 15115390, 16781734, 16787777, 16866351, 16970398, 18768468, 18780184, 19283487, 19836248, 20580860, 21821879, 22304005, 22607239, 23333429, 23650375, 25079698, 25343534, 27367566, 27681633, 29414778, 31334631, 35059567, 35642311, 36423631, 7596430, 7983002, 8673606, 9045680]; Cflar [CancerCellMap, HPRD, Lit-BM-17, NetPath, SPIKE; PMID 9208847, 9326610, 16189514]; Dctn1 [HPRD, SPIKE; PMID 11425872, 16189514]; Dedd [HPRD, SPIKE; PMID 12235123, 16189514]; Hcls1 [BioGRID, HINT, HPRD, Lit-BM-17, SPIKE; PMID 11988074, 11689006, 25241761, 16713569]; Hspd1 [BioGRID, Cui2007, HPRD, SPIKE; PMID 10205159, 10205158, 16189514]; Il18 [HPRD, InnateDB; PMID 9334240]; Nmt2 [HINT, HPRD, IntAct, SPIKE; PMID 16530191, 23150525]; Pla2g4a [HPRD, InnateDB; PMID 9875225]; Plec [Cui2007, Wang]; Srebf2 [ELM, HPRD; PMID 8605870]; Traf1 [HPRD, SPIKE; PMID 11098060, 16713569]; Traf3 [BioGRID, HINT, HPRD; PMID 11261798, 11098060]; Wnk3 [Lit-BM-17, SPIKE; PMID 16501604, 17145710]

Target: Casp3
Identifier: P55213
Protein name: Caspase-3